N-acetylmuramate degradation in Beutenbergia cavernae DSM 12333

Class: Amino-sugar metabolism. Proteins placed by automatic annotation (unreviewed entries).

Member: N-acetylmuramic acid 6-phosphate etherase (EC 4.2.1.126). Genes: murQ (Bcav_0370, C5BWH6)
  N-acetyl-D-muramate 6-phosphate + H2O = N-acetyl-D-glucosamine 6-phosphate + (R)-lactate [RHEA:26410]
